# Mismatch repair - Caldicellulosiruptor hydrothermalis
KEGG pathway chd03430
Organism: Caldicellulosiruptor hydrothermalis (Prokaryotes > Bacteria > other Bacillota > Caldicellulosiruptor)
Genes are placed on KEGG's reference pathway by orthology. The organism may not use every step.
Class: Genetic Information Processing > Replication and repair

Genes:
  Calhy_1236: DNA mismatch repair protein MutS [K03555]
  Calhy_1110: MutS2 family protein [K07456]
  Calhy_1237: DNA mismatch repair protein MutL [K03572]
  Calhy_1147: UvrD/REP helicase [K03657; EC 5.6.2.4]
  Calhy_1441: UvrD/REP helicase [K03657; EC 5.6.2.4]
  Calhy_1728: exodeoxyribonuclease VII, large subunit [K03601; EC 3.1.11.6]
  Calhy_1727: exodeoxyribonuclease VII, small subunit [K03602; EC 3.1.11.6]
  Calhy_1980: single-stranded-DNA-specific exonuclease RecJ [K07462; EC 3.1.-.-]
  Calhy_0397: single-strand binding protein [K03111]
  Calhy_0659: single-strand binding protein [K03111]
  Calhy_1464: DNA polymerase III, alpha subunit [K02337; EC 2.7.7.7]
  Calhy_0940: DNA polymerase III, alpha subunit [K03763; EC 2.7.7.7]
  Calhy_0002: DNA polymerase III, beta subunit [K02338; EC 2.7.7.7]
  Calhy_0645: DNA polymerase III, subunits gamma and tau [K02343; EC 2.7.7.7]
  Calhy_0864: DNA polymerase III, delta subunit [K02340; EC 2.7.7.7]
  Calhy_2154: DNA-directed DNA polymerase [K02341; EC 2.7.7.7]
  Calhy_1134: DNA ligase, NAD-dependent [K01972; EC 6.5.1.2]
  Calhy_0409: D12 class N6 adenine-specific DNA methyltransferase [K06223; EC 2.1.1.72]
